Cell cycle organisation > cell cycle control > regulation > MuvB/DREAM regulatory complexes
Arabidopsis thaliana, MapMan bin assignment (PLAZA 5.0)

Identifier: 13.1.2.1
Parent bin: Cell cycle organisation > cell cycle control > regulation
Child terms with annotated genes: Cell cycle organisation > cell cycle control > regulation > MuvB/DREAM regulatory complexes > component ALY (3); Cell cycle organisation > cell cycle control > regulation > MuvB/DREAM regulatory complexes > component LIN52-like (2); Cell cycle organisation > cell cycle control > regulation > MuvB/DREAM regulatory complexes > component TCX5/6 (3); Cell cycle organisation > cell cycle control > regulation > MuvB/DREAM regulatory complexes > E2F-DP dimer (5)

Cell cycle organisation > cell cycle control > regulation > MuvB/DREAM regulatory complexes > component ALY (3):
ALY1, ALY2, ALY3

Cell cycle organisation > cell cycle control > regulation > MuvB/DREAM regulatory complexes > component LIN52-like (2):
- AT4G38280 (integral membrane hemolysin-III-like protein)
- AT2G45250 (integral membrane hemolysin-III-like protein)

Cell cycle organisation > cell cycle control > regulation > MuvB/DREAM regulatory complexes > component TCX5/6 (3):
AT5G25790, AT4G29000, AT2G20110

Cell cycle organisation > cell cycle control > regulation > MuvB/DREAM regulatory complexes > E2F-DP dimer (5):
- ATE2F2 (winged-helix DNA-binding transcription factor family protein)
- E2F1 (E2F transcription factor 1)
- DPB (Transcription factor DP)
- E2F3 (E2F transcription factor 3)
- DPA (Transcription factor DP)
